Gut microbiome atlas model msp_0420: Methane metabolism
Organism: unclassified Ruminococcus (metagenomic species pangenome msp_0420)
4 reactions.
The model file names no subsystems; reactions are grouped by the subsystem or pathway that their identifiers have in BiGG, VMH, KEGG or MetaCyc, so a group may be only a fragment of its pathway.

- H2O + Formylmethanofuran <=> Formate + Methanofuran in the cytosol. rxn07849 (EC 1.2.99.5), no gene assigned.
- ATP + D-fructose-6-phosphate => ADP + D-fructose-1,6-bisphosphate in the cytosol. ATP:D-fructose-6-phosphate 1-phosphotransferase (EC 2.7.1.11), no gene assigned.
- H2O + D-fructose-1,6-bisphosphate => Phosphate + H+ + D-fructose-6-phosphate in the cytosol. D-Fructose-1,6-bisphosphate 1-phosphohydrolase (EC 3.1.3.11), no gene assigned.
- D-fructose-1,6-bisphosphate <=> Glycerone-phosphate + Glyceraldehyde3-phosphate in the cytosol. D-Fructose-1,6-bisphosphate D-glyceraldehyde-3-phosphate-lyase (EC 4.1.2.13), no gene assigned.